Bacillus paralicheniformis NG-ABK-31

Carbohydrate-active enzymes of this genome, by CAZy family (locus or protein name [GenBank protein]).
Taxonomy ID: 1648923
Lineage: cellular organisms; Bacteria; Bacillati; Bacillota; Bacilli; Caryophanales; Bacillaceae; Bacillus; Bacillus subtilis group
Glycoside Hydrolases (GH) in 73 proteins; GlycosylTransferases (GT) in 51 proteins; Polysaccharide Lyases (PL) in 8 proteins; Carbohydrate Esterases (CE) in 15 proteins; Carbohydrate-Binding Modules (CBM) in 28 proteins

GH1
  N2384_03050 [UWS62173.1]
  N2384_02840 [UWS62133.1]
  N2384_27240 [UWS61556.1]
  N2384_18950 [UWS60061.1]
  N2384_02920 [UWS62148.1]
  N2384_14810 [UWS63895.1]
GH3
  N2384_22595 [UWS60727.1]
GH3+CBM92+CBM6
  N2384_24355 [UWS61035.1]
GH4
  N2384_15955 [UWS59524.1]
  N2384_03380 (LicH) [UWS62237.1]
  N2384_25990 (GlvA) [UWS61339.1]
  N2384_27500 [UWS61604.1]
  N2384_09710 (MelA) [UWS63090.1]
GH5
  N2384_22120 [UWS60646.1]
  N2384_22115 [UWS60645.1]
GH5+CBM3
  N2384_07315 [UWS64137.1]
GH8
  N2384_09175 [UWS62990.1]
GH9+CBM3
  N2384_22105 [UWS60643.1]
GH11
  N2384_12210 [UWS63459.1]
GH12
  N2384_10970 [UWS63280.1]
GH13
  N2384_18550 [UWS59987.1]
  N2384_05530 [UWS62540.1]
  N2384_19275 (TreC) [UWS60121.1]
  N2384_18510 (AmyS) [UWS59979.1]
  N2384_10955 [UWS63277.1]
GH13+CBM26
  N2384_05980 [UWS62582.1]
GH16
  N2384_17380 [UWS59785.1]
GH18
  N2384_27480 [UWS61601.1]
  N2384_19215 [UWS60109.1]
GH18+CBM5
  N2384_27485 [UWS64394.1]
GH23
  N2384_06110 [UWS62595.1]
  N2384_27055 [UWS61525.1]
GH26
  N2384_18900 [UWS60051.1]
GH28
  N2384_24515 [UWS61064.1]
GH30
  N2384_24165 [UWS64351.1]
GH31
  N2384_24360 (YicI) [UWS61036.1]
  N2384_07475 [UWS62818.1]
GH32
  N2384_03730 [UWS62301.1]
  N2384_03020 [UWS62167.1]
  N2384_23780 [UWS64347.1]
GH32+CBM66
  N2384_16235 [UWS59571.1]
GH33
  N2384_24570 [UWS61075.1]
GH42
  N2384_20165 [UWS60286.1]
  N2384_13080 [UWS63604.1]
  N2384_02530 [UWS64072.1]
GH43
  N2384_02820 [UWS64077.1]
  N2384_17215 [UWS64263.1]
  N2384_06340 [UWS64122.1]
GH43+CBM6
  N2384_24160 [UWS60998.1]
GH43+CBM91
  N2384_16215 (XynB) [UWS59569.1]
  N2384_26035 [UWS61347.1]
  N2384_26030 [UWS61346.1]
GH48
  N2384_22110 [UWS60644.1]
GH51
  N2384_17175 [UWS59750.1]
GH53
  N2384_02535 [UWS62077.1]
GH65
  N2384_18545 [UWS59986.1]
GH68
  N2384_23785 [UWS60929.1]
GH73
  N2384_23185 [UWS60821.1]
  N2384_25675 [UWS61280.1]
  N2384_23225 [UWS60828.1]
GH95
  N2384_00865 (fragment) [UWS64417.1]
GH105
  N2384_17875 [UWS59873.1]
  N2384_20115 [UWS60277.1]
GH126
  N2384_02760 [UWS64076.1]
GH171
  N2384_22590 [UWS60726.1]
GH179
  N2384_01845 (fragment) [UWS61977.1]
GHnc
  N2384_19355 [UWS60134.1]
  N2384_27935 [UWS61685.1]
GT1
  N2384_25905 [UWS61324.1]
  N2384_22460 (YjiC) [UWS60707.1]
  N2384_12670 [UWS63530.1]
GT2
  N2384_02745 [UWS62116.1]
  N2384_26125 [UWS61364.1]
  N2384_26750 [UWS61471.1]
  N2384_23875 [UWS60946.1]
  N2384_23330 [UWS60846.1]
  N2384_05810 [UWS62562.1]
  N2384_01970 [UWS61987.1]
  N2384_23215 [UWS60826.1]
  N2384_25750 [UWS61295.1]
  N2384_23890 [UWS60949.1]
  N2384_03745 [UWS62304.1]
  N2384_23900 [UWS60951.1]
  N2384_06610 (fragment) [UWS64125.1]
  N2384_02970 [UWS64079.1]
GT4
  N2384_23305 [UWS60841.1]
  N2384_23870 [UWS60945.1]
  N2384_23335 [UWS60847.1]
  N2384_07550 [UWS62832.1]
  N2384_23190 [UWS60822.1]
  N2384_23880 [UWS60947.1]
  N2384_23240 (fragment) [UWS60831.1]
  N2384_18020 [UWS59901.1]
  N2384_23195 [UWS60823.1]
  N2384_27075 [UWS61529.1]
  N2384_14225 (BshA) [UWS64217.1]
  N2384_15340 [UWS63992.1]
  N2384_23250 [UWS64339.1]
GT4+GT2
  N2384_25745 [UWS61294.1]
GT5
  N2384_18195 (GlgA) [UWS59933.1]
GT8
  N2384_03505 [UWS62259.1]
GT26
  N2384_23260 [UWS64340.1]
GT28
  N2384_21410 (MurG) [UWS60519.1]
  N2384_10890 [UWS63264.1]
  N2384_14505 [UWS63843.1]
GT35
  N2384_18190 [UWS59932.1]
GT51
  N2384_03915 [UWS62336.1]
  N2384_25395 [UWS61227.1]
  N2384_14295 [UWS63810.1]
  N2384_09980 [UWS63139.1]
GT119
  N2384_03675 [UWS62290.1]
  N2384_21405 (SpovE) [UWS60518.1]
  N2384_18485 (FtsW) [UWS59974.1]
  N2384_18480 (RodA) [UWS59973.1]
  N2384_21220 [UWS60483.1]
  N2384_03680 [UWS62291.1]
GT122
  N2384_23885 [UWS60948.1]
GTnc
  N2384_25740 [UWS61293.1]
PL1
  N2384_20270 [UWS60303.1]
  N2384_03230 [UWS62209.1]
  N2384_17330 [UWS64266.1]
PL3
  N2384_23615 [UWS64345.1]
PL9
  N2384_07370 [UWS62803.1]
PL11
  N2384_20150 [UWS60283.1]
  N2384_20140 [UWS64296.1]
PL26
  N2384_20170 [UWS60287.1]
CE4
  N2384_01135 [UWS61914.1]
  N2384_19450 (PdaB) [UWS60151.1]
  N2384_18505 [UWS59978.1]
  N2384_22180 [UWS64326.1]
  N2384_10250 [UWS63189.1]
  N2384_25850 (PdaA) [UWS64369.1]
  N2384_13885 [UWS63736.1]
CE7
  N2384_27285 [UWS61565.1]
CE8
  N2384_24590 [UWS61078.1]
CE9
  N2384_02220 (NagA) [UWS62024.1]
CE12
  N2384_20160 [UWS60285.1]
  N2384_20145 [UWS60282.1]
  N2384_20125 [UWS60279.1]
  N2384_03310 [UWS64081.1]
CE14
  N2384_14220 (Bshb1) [UWS64216.1]
CBM34+GH13
  N2384_18520 [UWS59981.1]
CBM48+GH13
  N2384_18210 (GlgB) [UWS59936.1]
CBM50
  N2384_19970 [UWS60251.1]
  N2384_20805 [UWS60402.1]
  N2384_16695 (SafA) [UWS59658.1]
  N2384_16845 [UWS59686.1]
  N2384_13940 [UWS63747.1]
CBM50+CBM50
  N2384_22695 [UWS60741.1]
  N2384_27105 [UWS61535.1]
  N2384_06445 [UWS62657.1]
  N2384_13905 [UWS63740.1]
CBM50+CBM50+CBM50+CBM50
  N2384_28500 [UWS61784.1]
CBM50+CBM50+GH18
  N2384_22480 [UWS60711.1]
  N2384_26585 [UWS61443.1]
CBM63
  N2384_28535 [UWS61791.1]
CBM68+CBM48+GH13
  N2384_17755 (PulA) [UWS59851.1]